# Cellular respiration > oxidative phosphorylation > NADH dehydrogenase complex > non-core modules > beta subcomplex > component NDUFB2

Organism: Schrenkiella parvula
Source: MapMan bin assignment (PLAZA 5.0)

Genes assigned to this bin (1):
- Sp5g31350

Identifier: 2.4.1.4.2.2
Parent bin: Cellular respiration > oxidative phosphorylation > NADH dehydrogenase complex > non-core modules > beta subcomplex
